Coenzyme A biosynthesis in Thermoanaerobacter siderophilus SR4

Class: Cofactor biosynthesis. Proteins placed by automatic annotation (unreviewed entries).

Sub-pathway: CoA from (R)-pantothenate
Step 1 of 5: pantothenate kinase (EC 2.7.1.33). Genes: coaX (ThesiDRAFT1_0839, I9ACU0)
  (R)-pantothenate + ATP = (R)-4'-phosphopantothenate + ADP + H(+) [RHEA:16373]
Step 3 of 5: phosphopantothenoylcysteine decarboxylase (EC 4.1.1.36); phosphopantothenate--cysteine ligase (CTP) (EC 6.3.2.5). Genes: coaBC (ThesiDRAFT1_2182, I8R667)
  N-[(R)-4-phosphopantothenoyl]-L-cysteine + H(+) = (R)-4'-phosphopantetheine + CO2 [RHEA:16793]
  (R)-4'-phosphopantothenate + L-cysteine + CTP = N-[(R)-4-phosphopantothenoyl]-L-cysteine + CMP + diphosphate + H(+) [RHEA:19397]
Step 4 of 5: pantetheine-phosphate adenylyltransferase (EC 2.7.7.3). Genes: coaD (ThesiDRAFT1_2205, I9AGA1), coaD (ThesiDRAFT1_1610, I9KU80)
  (R)-4'-phosphopantetheine + ATP + H(+) = 3'-dephospho-CoA + diphosphate [RHEA:19801]
Step 5 of 5: dephospho-CoA kinase (EC 2.7.1.24). Genes: coaE (ThesiDRAFT1_1978, I9AFQ5)
  3'-dephospho-CoA + ATP = ADP + CoA + H(+) [RHEA:18245]
